Organism: Calamus simplicifolius
Source: MapMan bin assignment (PLAZA 5.0)

Genes assigned to this bin (3):
- CALSI_Maker00011411
- CALSI_Maker00033153
- CALSI_Maker00041964

MapMan bin: Protein translocation > chloroplast > inner envelope TIC translocation system > AAA-ATPase motor complex > FtsH12-FtsHi subcomplex > component FtsHi
Identifier: 23.1.3.4.1.2
Parent bin: Protein translocation > chloroplast > inner envelope TIC translocation system > AAA-ATPase motor complex > FtsH12-FtsHi subcomplex
